Legionella pneumophila C5_P

Carbohydrate-active enzymes of this genome, by CAZy family (locus or protein name [GenBank protein]).
Taxonomy ID: 446
Lineage: cellular organisms; Bacteria; Pseudomonadati; Pseudomonadota; Gammaproteobacteria; Legionellales; Legionellaceae; Legionella
Glycoside Hydrolases (GH) in 20 proteins; GlycosylTransferases (GT) in 22 proteins; Carbohydrate Esterases (CE) in 2 proteins; Carbohydrate-Binding Modules (CBM) in 5 proteins

GH3 (2): A9E81_05920 [AOU36966.1]; A9E81_04360 [AOU36672.1]
GH5 (1): A9E81_09350 [AOU37599.1]
GH13 (3): A9E81_08105 [AOU37380.1]; A9E81_08115 [AOU37381.1]; A9E81_12745 [AOU38231.1]
GH15 (1): A9E81_02100 [AOU36258.1]
GH18 (2): A9E81_10880 [AOU37887.1]; A9E81_05525 [AOU36891.1]
GH23 (1): A9E81_03265 [AOU38724.1]
GH23+CBM50+CBM50 (1): A9E81_05560 [AOU36897.1]
GH23+CBM50+CBM50+CBM50 (1): A9E81_06225 [AOU37023.1]
GH33 (1): A9E81_14835 [AOU38629.1]
GH73 (1): A9E81_06090 (FlgJ) [AOU36997.1]
GH102 (2): A9E81_09750 [AOU37674.1]; A9E81_12830 [AOU38247.1]
GH103 (2): A9E81_14725 [AOU38608.1]; A9E81_09125 [AOU37562.1]
GHnc (2): A9E81_06805 [AOU37135.1]; A9E81_07290 [AOU37227.1]
GT2 (6): A9E81_06785 [AOU37131.1]; A9E81_03830 [AOU36572.1]; A9E81_04040 [AOU36611.1]; A9E81_03815 (fragment) [AOU36569.1]; A9E81_03825 [AOU36571.1]; A9E81_12480 [AOU38181.1]
GT4 (2): A9E81_07915 [AOU38766.1]; A9E81_14620 [AOU38587.1]
GT9 (1): A9E81_13600 [AOU38396.1]
GT19 (2): A9E81_06610 [AOU37097.1]; A9E81_14865 [AOU38635.1]
GT28 (1): A9E81_03975 [AOU36599.1]
GT30 (1): A9E81_11505 [AOU38004.1]
GT32 (1): A9E81_09670 [AOU37659.1]
GT51 (2): A9E81_08075 [AOU37375.1]; A9E81_04565 [AOU36711.1]
GT88 (3): A9E81_06595 [AOU37094.1]; A9E81_07195 [AOU37210.1]; A9E81_14420 [AOU38548.1]
GT119 (2): A9E81_13195 [AOU38316.1]; A9E81_06625 [AOU37100.1]
GT121 (1): A9E81_04045 [AOU36612.1]
CE4 (1): A9E81_07940 [AOU37348.1]
CE11 (1): A9E81_13160 [AOU38309.1]
CBM50 (3): A9E81_06170 [AOU37012.1]; A9E81_13100 [AOU38297.1]; A9E81_13620 [AOU38400.1]